Selenocysteinyl-tRNA(Sec) biosynthesis in Sphingomonas panacisoli

Class: Aminoacyl-tRNA biosynthesis. Proteins placed by automatic annotation (unreviewed entries).

Sub-pathway: L-seryl-tRNA(Sec) from L-serine and tRNA(Sec)
Step 1 of 1: serine--tRNA ligase (EC 6.1.1.11). Genes: serS (FPZ24_09255, A0A5B8LJ90)
  tRNA(Ser) + L-serine + ATP = L-seryl-tRNA(Ser) + AMP + diphosphate + H(+) [RHEA:12292]
  tRNA(Sec) + L-serine + ATP = L-seryl-tRNA(Sec) + AMP + diphosphate + H(+) [RHEA:42580]
